L-phenylalanine biosynthesis in Corynebacterium lactis RW2-5

Class: Amino-acid biosynthesis. Proteins placed by automatic annotation (unreviewed entries).

Sub-pathway: phenylpyruvate from prephenate
Step 1 of 1: prephenate dehydratase (EC 4.2.1.51). Genes: pheA (CLAC_12020, A0A0K2H2M8)
  prephenate + H(+) = 3-phenylpyruvate + CO2 + H2O [RHEA:21648]
